Organism: Oryza meridionalis

Inferred computationally, by protein orthology, from the curated rice pathway; names of forms and residue numbers follow that pathway's proteins.

Steps in order:

1. GA53+O2+alpha-ketoglutarate->GA44+CO2+succinate
Reaction: GA53 + O2 + 2OG -> GA44 + CO2 + SUCCA
Compartment: cytosol
Catalysed by: OMERI01G05970, gibberellin 2-beta-dioxygenase activity (EC 1.14.11.13)
Where:
  GA53 = gibberellin A53
  2OG = 2-oxoglutarate(2-)
  GA44 = gibberellin A44
  SUCCA = succinate(2-)
Next: step 2

2. GA44+alpha-ketoglutarate+O2->GA19+succinate+CO2
Reaction: GA44 + O2 + 2OG -> GA19 + CO2 + SUCCA
Compartment: cytosol
Catalysed by: OMERI01G05970, gibberellin 2-beta-dioxygenase activity (EC 1.14.11.13)
Where:
  GA19 = gibberellin A19
Next: step 4, step 3

3. GA19+O2+alpha-ketoglutarate->GA20+CO2+succinate
Reaction: GA19 + O2 + 2OG -> GA20 + CO2 + SUCCA
Compartment: cytosol
Where:
  GA20 = gibberellin A20

4. GA19+O2+alpha-ketoglutarate->GA17+succinate+CO2
Reaction: GA19 + O2 + 2OG -> GA17 + CO2 + SUCCA
Compartment: cytosol
Catalysed by: OMERI01G05970, gibberellin 2-beta-dioxygenase activity (EC 1.14.11.13)
Where:
  GA17 = gibberellin A17

Genes (1): OMERI01G05970

These steps make up the pathway: Gibberellin biosynthesis III (early C-13 hydroxylation)
Plant Reactome R-OME-1119294; GO: gibberellin biosynthetic process (GO:0009686)

Parent pathway: Hormone signaling, transport, and metabolism